# Streptococcus canis B700072

Carbohydrate-active enzymes of this genome, by CAZy family (locus or protein name [GenBank protein]).
Taxonomy ID: 1329
Lineage: cellular organisms; Bacteria; Bacillati; Bacillota; Bacilli; Lactobacillales; Streptococcaceae; Streptococcus
Glycoside Hydrolases (GH) in 32 proteins; GlycosylTransferases (GT) in 18 proteins; Polysaccharide Lyases (PL) in 1 proteins; Carbohydrate Esterases (CE) in 2 proteins; Carbohydrate-Binding Modules (CBM) in 9 proteins

GH1 (4): SAMEA5186854_00967 (LacG) [VTR79871.1]; SAMEA5186854_01556 (GmuD) [VTR80431.1]; SAMEA5186854_01310 (Bgla_2) [VTR80188.1]; SAMEA5186854_00572 (Bgla_1) [VTR79505.1]
GH2 (2): SAMEA5186854_01546 (EbgA) [VTR80421.1]; SAMEA5186854_01384 (UidA) (fragment) [VTR80262.1]
GH13 (2): SAMEA5186854_00279 (DexB) [VTR79229.1]; SAMEA5186854_00544 (AmyS) [VTR79478.1]
GH16 (1): SAMEA5186854_01336 (Glca_2) (fragment) [VTR80214.1]
GH18 (1): SAMEA5186854_01743 (EndoS) [VTR80603.1]
GH23 (1): SAMEA5186854_01056 [VTR79956.1]
GH25 (1): SAMEA5186854_00596 (AmiD) [VTR79528.1]
GH32 (1): SAMEA5186854_01745 (ScrB) [VTR80605.1]
GH35 (1): SAMEA5186854_00655 (BgA) [VTR79586.1]
GH36 (1): SAMEA5186854_00248 (RafA) [VTR79200.1]
GH38 (1): SAMEA5186854_01560 (MngB) [VTR80435.1]
GH73 (3): SAMEA5186854_00788 (AlyS) [VTR79713.1]; SAMEA5186854_01708 (LytG) [VTR80568.1]; SAMEA5186854_00787 (Mur1-1) [VTR79712.1]
GH77 (1): SAMEA5186854_01289 (MalQ) [VTR80167.1]
GH84 (1): SAMEA5186854_01557 (HyL) [VTR80432.1]
GH88 (1): SAMEA5186854_00623 (UgL) [VTR79554.1]
GH92 (1): SAMEA5186854_01554 [VTR80429.1]
GH125 (1): SAMEA5186854_01559 [VTR80434.1]
GH170 (1): SAMEA5186854_01309 [VTR80187.1]
GHnc (2): SAMEA5186854_02085 (IsaA) [VTR80942.1]; SAMEA5186854_01838 [VTR80698.1]
GT2 (5): SAMEA5186854_00731 (PgaC) [VTR79659.1]; SAMEA5186854_00734 (ArnC) [VTR79662.1]; SAMEA5186854_00726 (RgpbC) [VTR79654.1]; SAMEA5186854_00539 (YfdH) [VTR79473.1]; SAMEA5186854_00923 (SunS) [VTR79827.1]
GT4 (3): SAMEA5186854_00546 (MgtA) [VTR79480.1]; SAMEA5186854_00725 (RgpaC) [VTR79653.1]; SAMEA5186854_00545 [VTR79479.1]
GT5 (1): SAMEA5186854_00695 (GlgA) [VTR79624.1]
GT28 (1): SAMEA5186854_01484 (MurG) [VTR80360.1]
GT35 (1): SAMEA5186854_01288 (GlgP) [VTR80166.1]
GT51 (3): SAMEA5186854_01610 (Pbp1A) [VTR80473.1]; SAMEA5186854_00165 (PbpD) [VTR79118.1]; SAMEA5186854_01954 (Pbp2) [VTR80813.1]
GT119 (2): SAMEA5186854_00602 (Ftsw_2) [VTR79534.1]; SAMEA5186854_00671 (Ftsw_3) [VTR79601.1]
GTnc (2): SAMEA5186854_00730 [VTR79658.1]; SAMEA5186854_00733 [VTR79661.1]
PL12 (1): SAMEA5186854_00619 [VTR79550.1]
CE4 (1): SAMEA5186854_01394 (XynD) [VTR80272.1]
CE9 (1): SAMEA5186854_01645 (NagA) [VTR80507.1]
CBM32+GH16 (1): SAMEA5186854_00249 (Glca_1) [VTR79201.1]
CBM40+GH33 (1): SAMEA5186854_01848 (NanB) [VTR80708.1]
CBM41+CBM41+CBM48+GH13 (1): SAMEA5186854_00280 (Pula_1) [VTR79230.1]
CBM41+CBM48+GH13 (1): SAMEA5186854_00691 (Pula_2) [VTR79620.1]
CBM48+GH13 (1): SAMEA5186854_00692 (GlgB) [VTR79621.1]
CBM50 (2): SAMEA5186854_00879 [VTR79786.1]; SAMEA5186854_00516 [VTR79450.1]